Organism: Quercus lobata
Source: MapMan bin assignment (PLAZA 5.0)

Acyl-CoA:diacylglycerol acyltransferase activities (3):
- DGAT2 (diacylglycerol acyltransferase family)
- QL02p062121
- DGAT3 (diacylglycerol acyltransferase)

Phospholipid:diacylglycerol acyltransferase activities (3):
- LOC115976039 (phospholipid:diacylglycerol acyltransferase 1-like)
- LOC115976040 (phospholipid:diacylglycerol acyltransferase 1-like)
- LOC115989696 (phospholipid:diacylglycerol acyltransferase 1-like)

MapMan bin: Lipid metabolism > glycerolipid biosynthesis > triacylglycerol
Identifier: 5.2.3
Parent bin: Lipid metabolism > glycerolipid biosynthesis
Child terms with annotated genes: Lipid metabolism > glycerolipid biosynthesis > triacylglycerol > acyl-CoA:diacylglycerol acyltransferase activities (3); Lipid metabolism > glycerolipid biosynthesis > triacylglycerol > phospholipid:diacylglycerol acyltransferase activities (3)
